FMN biosynthesis in Glycine max

Class: Cofactor biosynthesis. Proteins placed by automatic annotation (unreviewed entries).

Other members. Genes: LOC100811525 (I1KLD6), LOC100806927 (I1KQQ0), LOC100791323 (K7M2J5)
